# Sphingolipid metabolism - Xanthomonas bundabergensis
KEGG pathway xbn00600
Organism: Xanthomonas bundabergensis (Prokaryotes > Bacteria > other Gammaproteobacteria > Xanthomonas)
The steps and any description are KEGG's general ones. This genome's genes are matched to them by orthology.
Only part of this genome's gene assignments is listed here.
Class: Metabolism > Lipid metabolism

Reactions
  Lactosylceramide => Glucosylceramide. Lactosylceramide + H2O <=> Glucosylceramide + D-Galactose (R03355, EC 3.2.1.23). Catalysed by beta-galactosidase: galA (AB3X10_04060), galA (AB3X10_15775), galB (AB3X10_22855).
